Pathway: Amino sugar and nucleotide sugar metabolism - Aquila chrysaetos chrysaetos (golden eagle)
KEGG pathway achc00520
Organism: Aquila chrysaetos chrysaetos (golden eagle) (Eukaryotes > Animals > Birds > Accipitriformes)
Derived from the reference map by orthology, which does not show that the pathway is active here.
Class: Metabolism > Carbohydrate metabolism

## UDP-GlcNAc biosynthesis, eukaryotes, Fru-6P => UDP-GlcNAc (module M00892, complete in this genome)
Step 1: D-Fructose 6-phosphate => D-Glucosamine 6-phosphate. L-Glutamine + D-Fructose 6-phosphate <=> L-Glutamate + D-Glucosamine 6-phosphate (R00768, EC 2.6.1.16). Catalysed by glutamine---fructose-6-phosphate transaminase (isomerizing): GFPT2 (115334338), GFPT1 (115350438).
Step 2: D-Glucosamine 6-phosphate => N-Acetyl-D-glucosamine 6-phosphate. Acetyl-CoA + D-Glucosamine 6-phosphate <=> CoA + N-Acetyl-D-glucosamine 6-phosphate (R02058, EC 2.3.1.4). Catalysed by glucosamine-phosphate N-acetyltransferase: GNPNAT1 (115337268).
Step 3: N-Acetyl-D-glucosamine 6-phosphate <=> N-Acetyl-alpha-D-glucosamine 1-phosphate (R08193, EC 5.4.2.3). Catalysed by phosphoacetylglucosamine mutase: PGM3 (115349684).
Step 4: N-Acetyl-alpha-D-glucosamine 1-phosphate => UDP-N-acetyl-alpha-D-glucosamine. UTP + N-Acetyl-alpha-D-glucosamine 1-phosphate <=> Diphosphate + UDP-N-acetyl-alpha-D-glucosamine (R00416, EC 2.7.7.23). Catalysed by UDP-N-acetylglucosamine/UDP-N-acetylgalactosamine diphosphorylase: UAP1L1 (115335202), UAP1 (115349155).

## UDP-Glc biosynthesis, Glc => UDP-Glc (module M00549, complete in this genome)
Step 1: alpha-D-Glucose => alpha-D-Glucose 6-phosphate. ATP + alpha-D-Glucose <=> ADP + alpha-D-Glucose 6-phosphate (R01786, EC 2.7.1.1, 2.7.1.2). Catalysed by hexokinase: HK3 (115334278), 115348109, 115348479, HK2 (115349893); glucokinase: GCK (115349907).
Step 2: alpha-D-Glucose 6-phosphate <=> D-Glucose 1-phosphate. D-Glucose 1-phosphate <=> alpha-D-Glucose 6-phosphate (R00959, EC 5.4.2.2). Catalysed by phosphoglucomutase: PGM1 (115349391); phosphoglucomutase / phosphopentomutase: PGM2 (115344520).
Step 3: D-Glucose 1-phosphate <=> UDP-glucose. UTP + D-Glucose 1-phosphate <=> Diphosphate + UDP-glucose (R00289, EC 2.7.7.9). Catalysed by UTP--glucose-1-phosphate uridylyltransferase: UGP2 (115344290).

## GDP-Man biosynthesis, Man => GDP-Man (module M01015, complete in this genome)
Step 1: D-Mannose => D-Mannose 6-phosphate. ATP + D-Mannose <=> ADP + D-Mannose 6-phosphate (R01326, EC 2.7.1.1). Catalysed by hexokinase: HK3, 115348109, 115348479, HK2.
Step 2: D-Mannose 6-phosphate <=> D-Mannose 1-phosphate (R01818, EC 5.4.2.8). Catalysed by phosphomannomutase: PMM2 (115336006), PMM1 (115352500).
Step 3: D-Mannose 1-phosphate <=> GDP-mannose. GTP + D-Mannose 1-phosphate <=> Diphosphate + GDP-mannose (R00885, EC 2.7.7.13). Catalysed by mannose-1-phosphate guanylyltransferase: GMPPB (115333250), GMPPA (115343252).

## UDP-Gal biosynthesis, Gal => UDP-Gal (module M00554, complete in this genome)
Step 1: alpha-D-Galactose => alpha-D-Galactose 1-phosphate. ATP + alpha-D-Galactose <=> ADP + alpha-D-Galactose 1-phosphate (R01092, EC 2.7.1.6). Catalysed by galactokinase: GALK1 (115341346).
Step 2: alpha-D-Galactose 1-phosphate <=> UDP-alpha-D-galactose. UDP-glucose + alpha-D-Galactose 1-phosphate <=> D-Glucose 1-phosphate + UDP-alpha-D-galactose (R00955, EC 2.7.7.12). Catalysed by UDPglucose--hexose-1-phosphate uridylyltransferase: GALT (115337157), 121233011.

## GDP-L-Fuc biosynthesis, L-Fuc => GDP-L-Fuc (module M01001, complete in this genome)
Step 1: L-Fucose => L-Fucose 1-phosphate. ATP + L-Fucose <=> ADP + L-Fucose 1-phosphate (R03161, EC 2.7.1.52). Catalysed by fucokinase: FCSK (115346487).
Step 2: L-Fucose 1-phosphate <=> GDP-L-fucose. GTP + L-Fucose 1-phosphate <=> Diphosphate + GDP-L-fucose (R01951, EC 2.7.7.30). Catalysed by fucose-1-phosphate guanylyltransferase: FPGT (115348878).

## UDP-Xyl/L-Ara biosynthesis, UDP-Glc => UDP-Xyl => UDP-L-Ala (module M00997, partly present)
Step 1: UDP-glucose => UDP-glucuronate. UDP-glucose + H2O + 2 NAD+ <=> UDP-glucuronate + 2 NADH + 2 H+ (R00286, EC 1.1.1.22). Catalysed by UDPglucose 6-dehydrogenase: UGDH (115345680).
Step 2: UDP-glucuronate => UDP-D-xylose. UDP-glucuronate <=> UDP-D-xylose + CO2 (R01384, EC 4.1.1.35). Catalysed by UDP-glucuronate decarboxylase: UXS1 (115334554).
Step 3: UDP-D-xylose <=> UDP-L-arabinose. Reaction R01473. No gene is listed for this step.

## Further reactions
N-Acetyl-alpha-D-galactosamine 1-phosphate <=> UDP-N-acetyl-D-galactosamine. UTP + N-Acetyl-alpha-D-galactosamine 1-phosphate <=> Diphosphate + UDP-N-acetyl-D-galactosamine (R10183, EC 2.7.7.83). Catalysed by UDP-N-acetylglucosamine/UDP-N-acetylgalactosamine diphosphorylase: UAP1L1, UAP1.
N-Acetyl-D-glucosamine => N-Acetyl-D-glucosamine 6-phosphate. ATP + N-Acetyl-D-glucosamine <=> ADP + N-Acetyl-D-glucosamine 6-phosphate (R01201, EC 2.7.1.59). Catalysed by N-acetylglucosamine kinase: NAGK (115340440).
D-Fructose 6-phosphate <=> D-Mannose 6-phosphate. D-Mannose 6-phosphate <=> D-Fructose 6-phosphate (R00772, EC 5.3.1.8). Catalysed by mannose-6-phosphate isomerase: MPI (115341472).
UDP-glucose <=> UDP-alpha-D-galactose (R00291, EC 5.1.3.2). Catalysed by UDP-glucose 4-epimerase: GALE (115351506).
D-Glucosamine 6-phosphate => D-Fructose 6-phosphate. D-Glucosamine 6-phosphate + H2O <=> D-Fructose 6-phosphate + Ammonia (R00765, EC 3.5.99.6). Catalysed by glucosamine-6-phosphate deaminase: GNPDA1 (115333972), GNPDA2 (115343544).
Chitin => N-Acetyl-D-glucosamine. Chitin + H2O <=> N-Acetyl-D-glucosamine + Chitin (R01206, EC 3.2.1.14). Catalysed by chitinase: 115335293.
N-Acetyl-D-mannosamine => N-Acetyl-D-mannosamine 6-phosphate. ATP + N-Acetyl-D-mannosamine <=> ADP + N-Acetyl-D-mannosamine 6-phosphate (R02705, EC 2.7.1.60). Catalysed by bifunctional UDP-N-acetylglucosamine 2-epimerase / N-acetylmannosamine kinase: GNE (115337028).
N-Acetyl-D-glucosamine 6-phosphate => D-Glucosamine 6-phosphate. N-Acetyl-D-glucosamine 6-phosphate + H2O <=> D-Glucosamine 6-phosphate + Acetate (R02059, EC 3.5.1.25). Catalysed by N-acetylglucosamine-6-phosphate deacetylase: AMDHD2 (115335930).
D-Glucosamine => D-Glucosamine 6-phosphate. ATP + D-Glucosamine <=> ADP + D-Glucosamine 6-phosphate (R01961, EC 2.7.1.1). Catalysed by hexokinase: HK3, 115348109, 115348479, HK2.
Chitin => Chitobiose. Chitin + H2O <=> Chitobiose + Chitin (R02334, EC 3.2.1.14). Catalysed by chitinase: 115335293.
Chitobiose => N-Acetyl-D-glucosamine. Chitobiose + H2O <=> 2 N-Acetyl-D-glucosamine (R00022, EC 3.2.1.52). Catalysed by hexosaminidase: HEXB (115336462), HEXA (115341890).
alpha-D-Glucose 6-phosphate <=> beta-D-Fructose 6-phosphate (R02740, EC 5.3.1.9). Catalysed by glucose-6-phosphate isomerase: GPI (115345742).
alpha-D-Glucose 6-phosphate <=> D-Fructose 6-phosphate (R13199, EC 5.3.1.9). Catalysed by glucose-6-phosphate isomerase: GPI.
D-Fructose => D-Fructose 6-phosphate. ATP + D-Fructose <=> ADP + D-Fructose 6-phosphate (R00760, EC 2.7.1.1). Catalysed by hexokinase: HK3, 115348109, 115348479, HK2.
N-Acetyl-D-galactosamine => N-Acetyl-alpha-D-galactosamine 1-phosphate. N-Acetyl-D-galactosamine + ATP <=> N-Acetyl-alpha-D-galactosamine 1-phosphate + ADP (R08967, EC 2.7.1.157). Catalysed by N-acetylgalactosamine kinase: GALK2 (115341208).

## Compounds on the reference map, across all species
UDP-glucose; D-Glucose; UDP-N-acetyl-alpha-D-glucosamine; UDP-alpha-D-galactose; D-Fructose 6-phosphate; D-Fructose; GDP-mannose; D-Glucose 1-phosphate; CMP-N-acetylneuraminate; N-Acetyl-D-glucosamine; D-Mannose; UDP-glucuronate; D-Xylose; UDP-D-xylose; D-Glucuronate; UDP-N-acetyl-D-galactosamine; D-Arabinose; L-Arabinose; alpha-D-Glucose; N-Acetylneuraminate; D-Mannose 6-phosphate; GDP-L-fucose; D-Glucosamine; D-Galacturonate; D-Glucosamine 6-phosphate; N-Acetyl-D-glucosamine 6-phosphate; GDP-glucose; alpha-D-Galactose 1-phosphate; Chitin; ADP-glucose; CDP-glucose; UDP-D-galacturonate; D-Mannose 1-phosphate; N-Acetyl-D-mannosamine; alpha-D-Glucose 6-phosphate; Pectin; Chitosan; UDP-L-arabinose; GDP-D-mannuronate; alpha-D-Galactose; Ferricytochrome b5; Ferrocytochrome b5; L-Fucose; UDP-N-acetylmuramate; N-Acetyl-D-galactosamine; UDP-N-acetyl-D-mannosamine; CDP-4-dehydro-6-deoxy-D-glucose; GDP-4-dehydro-6-deoxy-D-mannose; UDP-apiose; Chitobiose; CDP-abequose; UDP-L-rhamnose; GDP-L-galactose; 1,4-beta-D-Xylan; Arabinan; N-Acetylmuramate; GDP-6-deoxy-D-talose; L-Fucose 1-phosphate; GDP-6-deoxy-D-mannose; N-Glycoloyl-neuraminate; CDP-3,6-dideoxy-D-glucose; CDP-3,6-dideoxy-D-mannose; CMP-N-glycoloylneuraminate; UDP-alpha-D-galactofuranose; beta-L-Arabinose 1-phosphate; 1-Phospho-alpha-D-galacturonate; UDP-4-dehydro-6-deoxy-D-glucose; N-Acetyl-D-mannosamine 6-phosphate; CDP-4-dehydro-3,6-dideoxy-D-glucose; N-Acetyl-alpha-D-glucosamine 1-phosphate; UDP-N-acetyl-2-amino-2-deoxy-D-glucuronate; UDP-2-acetamido-4-dehydro-2,6-dideoxyglucose; UDP-2-acetamido-4-amino-2,4,6-trideoxy-alpha-D-glucose; UDP-N-acetyl-3-(1-carboxyvinyl)-D-glucosamine; D-Glucuronate 1-phosphate; D-Glucosaminide; alpha-D-Glucosamine 1-phosphate; UDP-N-acetyl-D-mannosaminouronate; N-Acetylneuraminate 9-phosphate; D-Galactosamine 6-phosphate; UDP-6-sulfoquinovose; UDP-N-acetyl-D-galactosaminuronic acid; GDP-L-gulose; UDP-L-Ara4N; UDP-L-Ara4FN; UDP-L-Ara4O; Undecaprenyl phosphate alpha-L-Ara4FN; Undecaprenyl phosphate alpha-L-Ara4N; alpha-D-Arabinopyranose 1-phosphate; N-Acetylmuramic acid 6-phosphate; GDP-D-arabinopyranose; CDP-4-dehydro-3,6-dideoxy-D-glucose epimer; CDP-ascarylose; UDP-4-keto-rhamnose; N-Acetyl-alpha-D-galactosamine 1-phosphate; UDP-L-arabinofuranose; UDP-2,3-diacetamido-2,3-dideoxy-alpha-D-glucuronate; UDP-2,3-diacetamido-2,3-dideoxy-alpha-D-mannuronate; 1,6-Anhydro-N-acetyl-beta-muramate; UDP-2-acetamido-2,6-dideoxy-beta-L-arabino-hexos-4-ulose; UDP-4-amino-4,6-dideoxy-N-acetyl-beta-L-altrosamine; UDP-2,4-bis(acetamido)-2,4,6-trideoxy-beta-L-altropyranose; 2,4-Bis(acetamido)-2,4,6-trideoxy-beta-L-altropyranose; Pseudaminic acid; CMP-pseudaminic acid; UDP-N,N'-diacetylbacillosamine; UDP-2-acetamido-3-amino-2,3-dideoxy-alpha-D-glucuronate; UDP-2-acetamido-2-deoxy-alpha-D-ribo-hex-3-uluronate; N,N'-Diacetyllegionaminate; CMP-N,N'-diacetyllegionaminate; 2,4-Diacetamido-2,4,6-trideoxy-D-mannopyranose; GDP-4-amino-4,6-dideoxy-alpha-D-mannose; GDP-4-acetamido-4,6-dideoxy-alpha-D-mannose; 3-Deoxy-D-glycero-D-galacto-non-2-ulopyranosonate; N-Acetylmuramic acid alpha-1-phosphate; 3-Deoxy-D-glycero-D-galacto-non-2-ulopyranosonate 9-phosphate; CMP-3-deoxy-D-glycero-D-galacto-non-2-ulopyranosonate; alpha-D-Galactosamine 1-phosphate

## Modules complete in this genome
UDP-Glc biosynthesis, Glc => UDP-Glc (M00549)
UDP-Gal biosynthesis, Gal => UDP-Gal (M00554)
UDP-GlcNAc biosynthesis, eukaryotes, Fru-6P => UDP-GlcNAc (M00892)
UDP-GlcNAc biosynthesis, GlcNAc => UDP-GlcNAc (M01003)
GDP-Man biosynthesis, Man => GDP-Man (M01015)
GDP-L-Fuc biosynthesis, L-Fuc => GDP-L-Fuc (M01001)
GDP-Man biosynthesis, Fru-6P => GDP-Man (M01000)

## Related pathways
Glycolysis / Gluconeogenesis; Pentose and glucuronate interconversions; Fructose and mannose metabolism; Galactose metabolism; Ascorbate and aldarate metabolism; Starch and sucrose metabolism; N-Glycan biosynthesis; Neomycin, kanamycin and gentamicin biosynthesis
